Organism: Avibacterium volantium. Proteins placed by automatic annotation (unreviewed entries).

Sub-pathway: 4-methyl-5-(2-phosphoethyl)-thiazole from 5-(2-hydroxyethyl)-4-methylthiazole
Step 1 of 1: hydroxyethylthiazole kinase (EC 2.7.1.50). Genes: thiM (NCTC3438_01692, A0A447SS47)
  5-(2-hydroxyethyl)-4-methylthiazole + ATP = 4-methyl-5-(2-phosphooxyethyl)-thiazole + ADP + H(+) [RHEA:24212]

Sub-pathway: thiamine phosphate from 4-amino-2-methyl-5-diphosphomethylpyrimidine and 4-methyl-5-(2-phosphoethyl)-thiazole
Step 1 of 1: thiamine phosphate synthase (EC 2.5.1.3). Genes: thiE (NCTC3438_01694, A0A3S4GYG9)
  2-(2-carboxy-4-methylthiazol-5-yl)ethyl phosphate + 4-amino-2-methyl-5-(diphosphooxymethyl)pyrimidine + 2 H(+) = thiamine phosphate + CO2 + diphosphate [RHEA:47848]
  4-methyl-5-(2-phosphooxyethyl)-thiazole + 4-amino-2-methyl-5-(diphosphooxymethyl)pyrimidine + H(+) = thiamine phosphate + diphosphate [RHEA:22328]
  2-[(2R,5Z)-2-carboxy-4-methylthiazol-5(2H)-ylidene]ethyl phosphate + 4-amino-2-methyl-5-(diphosphooxymethyl)pyrimidine + 2 H(+) = thiamine phosphate + CO2 + diphosphate [RHEA:47844]

Sub-pathway: thiamine diphosphate from thiamine phosphate
Step 1 of 1: thiamine-phosphate kinase (EC 2.7.4.16). Genes: thiL (NCTC3438_01288, A0A3S4HJI1)
  thiamine phosphate + ATP = thiamine diphosphate + ADP [RHEA:15913]

Not placed at a step:
Member: tRNA uracil 4-sulfurtransferase (EC 2.8.1.4). Genes: thiI (NCTC3438_01524, A0A3S4H5R3)
  [ThiI sulfur-carrier protein]-S-sulfanyl-L-cysteine + a uridine in tRNA + 2 reduced [2Fe-2S]-[ferredoxin] + ATP + H(+) = [ThiI sulfur-carrier protein]-L-cysteine + a 4-thiouridine in tRNA + 2 oxidized [2Fe-2S]-[ferredoxin] + AMP + diphosphate [RHEA:24176]
  [ThiS sulfur-carrier protein]-C-terminal Gly-Gly-AMP + S-sulfanyl-L-cysteinyl-[cysteine desulfurase] + AH2 = [ThiS sulfur-carrier protein]-C-terminal-Gly-aminoethanethioate + L-cysteinyl-[cysteine desulfurase] + A + AMP + 2 H(+) [RHEA:43340]
Member: aminopyrimidine aminohydrolase (EC 3.5.99.2). Genes: tenA (NCTC3438_01115, A0A3S4GXT9)
  4-amino-5-aminomethyl-2-methylpyrimidine + H2O = 4-amino-5-hydroxymethyl-2-methylpyrimidine + NH4(+) [RHEA:31799]
  thiamine + H2O = 5-(2-hydroxyethyl)-4-methylthiazole + 4-amino-5-hydroxymethyl-2-methylpyrimidine + H(+) [RHEA:17509]
Other members. Genes: thiD (NCTC3438_01693, A0A3S4JA29)

Pathway: thiamine diphosphate biosynthesis (cofactor biosynthesis) in Avibacterium volantium.
